Phosphatidylethanolamine biosynthesis in Acinetobacter ursingii ANC 3649

Class: Phospholipid metabolism. Proteins placed by automatic annotation (unreviewed entries).

Sub-pathway: phosphatidylethanolamine from CDP-diacylglycerol
Step 2 of 2: phosphatidylserine decarboxylase (EC 4.1.1.65). Genes: psd (F942_03183, N9D691)
  a 1,2-diacyl-sn-glycero-3-phospho-L-serine + H(+) = a 1,2-diacyl-sn-glycero-3-phosphoethanolamine + CO2 [RHEA:20828]
